Organism: Lonicera japonica
Source: MapMan bin assignment (PLAZA 5.0)

Subunit alpha (1):
Lj6A56T30

Subunit beta (2):
Lj7A514T33, Lj1C935G17

MapMan bin: Protein modification > lipidation > Cys-linked prenylation > type-I protein prenyltransferase heterodimer
Identifier: 18.3.2.1
Parent bin: Protein modification > lipidation > Cys-linked prenylation
Child terms with annotated genes: Protein modification > lipidation > Cys-linked prenylation > type-I protein prenyltransferase heterodimer > subunit alpha (1); Protein modification > lipidation > Cys-linked prenylation > type-I protein prenyltransferase heterodimer > subunit beta (2)
